MapMan bin: RNA biosynthesis > transcriptional regulation > transcription factor (ARR-B)
Species: Eragrostis curvula
Database: MapMan bin assignment (PLAZA 5.0)
Identifier: 15.5.23
Parent bin: RNA biosynthesis > transcriptional regulation

Genes assigned to this bin (11):
EJB05_00862, EJB05_07486, EJB05_41720, EJB05_19395, EJB05_51371, EJB05_21725, EJB05_51574, EJB05_27995, EJB05_51362, EJB05_28015, EJB05_18044
